(R)-pantothenate biosynthesis in Streptomyces regalis

Class: Cofactor biosynthesis. Proteins placed by automatic annotation (unreviewed entries).

Sub-pathway: (R)-pantoate from 3-methyl-2-oxobutanoate
Step 1 of 2: 3-methyl-2-oxobutanoate hydroxymethyltransferase (EC 2.1.2.11). Genes: panB (ADL12_44410, A0A117MK65)
  (6R)-5,10-methylene-5,6,7,8-tetrahydrofolate + 3-methyl-2-oxobutanoate + H2O = 2-dehydropantoate + (6S)-5,6,7,8-tetrahydrofolate [RHEA:11824]
Step 2 of 2: 2-dehydropantoate 2-reductase (EC 1.1.1.169). Genes: ADL12_03150 (A0A0X3VLP7)
  (R)-pantoate + NADP(+) = 2-dehydropantoate + NADPH + H(+) [RHEA:16233]

Sub-pathway: beta-alanine from L-aspartate
Step 1 of 1: aspartate 1-decarboxylase (EC 4.1.1.11). Genes: panD (ADL12_06295, A0A0X3VH74), panD (ADL12_06500, A0A0X3VH78)
  L-aspartate + H(+) = beta-alanine + CO2 [RHEA:19497]

Sub-pathway: (R)-pantothenate from (R)-pantoate and beta-alanine
Step 1 of 1: pantoate--beta-alanine ligase (AMP-forming) (EC 6.3.2.1). Genes: panC (ADL12_08435, A0A0X3VE27)
  (R)-pantoate + beta-alanine + ATP = (R)-pantothenate + AMP + diphosphate + H(+) [RHEA:10912]
